Purine nucleoside salvage in Prevotella corporis

Class: Purine metabolism. Proteins placed by automatic annotation (unreviewed entries).

Other members. Genes: HMPREF3226_01124 (A0A133QAK9)
